gluconeogenesis I

Organism: Rosa multiflora
Source: RmultifloraCyc enzyme list, placed on PMN pathways by enzyme name (computationally predicted pathway/genome database)

Identifier: GLUCONEO-PWY
Pathway class: Gluconeogenesis
Linked pathways: (S)-malate -> acetyl-CoA + H2O + glyoxylate => H+ + (S)-malate + coenzyme A
Evidence in the reference record: experimental

Summary (from the reference record of this pathway):
Gluconeogenesis is the generation of glucose from non-sugar carbon substrates like pyruvate, lactate, glycerol and a variety of amino acids. The conversion of amino acids into sugars occurs through the release of acetyl-CoA during their oxidation (e.g. fatty acid β-oxidation II (peroxisome)), which is then converted into oxaloacetate via the glyoxylate cycle. Pyruvate orthophosphate dikinase (PPDK), which catalyzes the conversion of pyruvate into phosphoenolpyruvate (PEP), is known for its role in C4 photosynthesis but has no established function in C3 plants. In Arabidopsis thaliana, one gene is thought to encode this enzyme. It has been proposed that it might provide a source of PEP to gluconeogenesis although this remains to be ascertained [PMID 16915520]. Although many of the steps in the gluconeogenesis pathways are shared with those of the glycolysis IV (plant cytosol), gluconeogenesis cannot be considered as a reversible occurrence of glycolysis because the three irreversible steps in glycolysis are bypassed in gluconeogenesis. Indeed, this mechanism ensures that both pathways do not function at the same time. One of these bypasses is the conversion step from fructose 1,6-bisphosphate to β-D-fructofuranose 6-phosphate: the glycolytic reaction is irreversibly catalyzed by phosphofructokinase, whereas, in gluconeogenesis, this is performed by a fructose-1.6-bisphosphatase. Further details concerning the regulation of gluconeogenesis/glycolysis can be found in. Note: The existence of this pathway in poplar has been computationally predicted. A preliminary review by a curator, based on various criteria, indicates that the pathway might be relevant in poplar. Nevertheless, the existence of this pathway in poplar has not been experimentally verified. For more information on the pathway please refer to the corresponding PlantCyc pathway linked to this page.

Reactions in order:
1. (S)-malate + NAD+ <=> oxaloacetate + NADH + H+ (EC 1.1.1.37; MALATE-DEH-RXN)
   enzyme: malate dehydrogenase, encoded by RMU_SC0000332.1_G000042, RMU_SC0017276.1_G000002, RMU_SC0017624.1_G000001, RMU_SC0000574.1_G000065, RMU_SC0006344.1_G000010, RMU_SC0001066.1_G000009, RMU_SC0002083.1_G000025, RMU_SC0041795.1_G000001, RMU_SC0002312.1_G000014, RMU_SC0008339.1_G000014, RMU_SC0002971.1_G000001, RMU_SC0003516.1_G000003, RMU_SC0003516.1_G000006, RMU_CO8264581.1_G000001, RMU_SC0009954.1_G000015, RMU_SC0004621.1_G000027, RMU_SC0004693.1_G000004, RMU_CO8388273.1_G000001
2. oxaloacetate + ATP <=> CO2 + phosphoenolpyruvate + ADP (EC 4.1.1.49; PEPCARBOXYKIN-RXN)
   enzyme: phosphoenolpyruvate carboxykinase (ATP), encoded by RMU_SC0000507.1_G000005, RMU_SC0000507.1_G000009, RMU_SC0000509.1_G000040, RMU_SC0006005.1_G000002, RMU_SC0022303.1_G000002, RMU_SC0006889.1_G000016, RMU_SC0006889.1_G000018, RMU_SC0027852.1_G000001, RMU_SC0002076.1_G000010, RMU_CO7999388.1_G000001, RMU_CO8154350.1_G000001, RMU_CO8172950.1_G000001, RMU_SSC0000018.1_G000034
3. (S)-malate + NAD+ => pyruvate + CO2 + NADH (EC 1.1.1.38; 1.1.1.39-RXN)
   enzyme: malate dehydrogenase, NAD-requiring, encoded by RMU_SC0002312.1_G000014, RMU_CO8264581.1_G000001
4. (S)-malate + NADP+ => pyruvate + CO2 + NADPH (EC 1.1.1.40; MALIC-NADP-RXN)
   enzyme: malate dehydrogenase, encoded by RMU_SC0000332.1_G000042, RMU_SC0017276.1_G000002, RMU_SC0017624.1_G000001, RMU_SC0000574.1_G000065, RMU_SC0006344.1_G000010, RMU_SC0001066.1_G000009, RMU_SC0002083.1_G000025, RMU_SC0041795.1_G000001, RMU_SC0002312.1_G000014, RMU_SC0008339.1_G000014, RMU_SC0002971.1_G000001, RMU_SC0003516.1_G000003, RMU_SC0003516.1_G000006, RMU_CO8264581.1_G000001, RMU_SC0009954.1_G000015, RMU_SC0004621.1_G000027, RMU_SC0004693.1_G000004, RMU_CO8388273.1_G000001
5. H2O + pyruvate + ATP <=> 2 H+ + phosphate + phosphoenolpyruvate + AMP (EC 2.7.9.2; PEPSYNTH-RXN)
   no enzyme is linked to this step in the database
   follows step 3
6. phosphoenolpyruvate + H2O <=> 2-phospho-D-glycerate (EC 4.2.1.11; 2PGADEHYDRAT-RXN)
   enzyme: enolase, encoded by RMU_CO8479545.1_G000001, RMU_SC0000090.1_G000028, RMU_SC0000410.1_G000007, RMU_SC0000435.1_G000039, RMU_SC0000554.1_G000017, RMU_SC0001154.1_G000014, RMU_SC0034562.1_G000001, RMU_SC0039689.1_G000001, RMU_SC0002532.1_G000001, RMU_SC0002571.1_G000011, RMU_SC0002935.1_G000016, RMU_SC0002952.1_G000016, RMU_SC0008835.1_G000008, RMU_SC0008973.1_G000007, RMU_SC0003303.1_G000014, RMU_SC0010925.1_G000018, RMU_SC0011095.1_G000001, RMU_SC0012221.1_G000006
   follows step 2
7. 2-phospho-D-glycerate <=> 3-phospho-D-glycerate (EC 5.4.2.12; 3PGAREARR-RXN)
   enzyme: 2,3-bisphosphoglycerate-independent phosphoglycerate mutase, encoded by RMU_SC0014417.1_G000008, RMU_SC0000240.1_G000005, RMU_SC0005917.1_G000001, RMU_SC0001181.1_G000008, RMU_SC0001304.1_G000020, RMU_SC0001363.1_G000002, RMU_SC0033456.1_G000001, RMU_SC0001966.1_G000045, RMU_SC0037762.1_G000001, RMU_SC0007705.1_G000010, RMU_CO7996526.1_G000001, RMU_CO8050540.1_G000001, RMU_CO8155438.1_G000001, RMU_SC0004018.1_G000005, RMU_SSC0000014.1_G000008, RMU_SSC0000065.1_G000006, RMU_SSC0000065.1_G000007, RMU_SSC0000075.1_G000001
8. 3-phospho-D-glycerate + ATP <=> 3-phospho-D-glyceroyl phosphate + ADP (EC 2.7.2.3; PHOSGLYPHOS-RXN)
   enzyme: phosphoglycerate kinase, encoded by RMU_SC0005699.1_G000008, RMU_SC0000761.1_G000001, RMU_SC0007341.1_G000010, RMU_SC0030800.1_G000001, RMU_SC0030801.1_G000001, RMU_SC0042122.1_G000001, RMU_SC0002482.1_G000033, RMU_SC0002700.1_G000004, RMU_SC0003127.1_G000018, RMU_CO8408509.1_G000001
9. H+ + 3-phospho-D-glyceroyl phosphate + NADH <=> D-glyceraldehyde 3-phosphate + phosphate + NAD+ (EC 1.2.1.12; GAPOXNPHOSPHN-RXN)
   enzyme: glyceraldehyde-3-phosphate dehydrogenase, encoded by RMU_SSC0000468.1_G000003, RMU_SC0000033.1_G000020, RMU_SC0000243.1_G000023, RMU_SC0005371.1_G000004, RMU_SC0000379.1_G000002, RMU_SC0019128.1_G000001, RMU_SC0020340.1_G000003, RMU_SC0026565.1_G000003, RMU_SC0007885.1_G000015, RMU_CO7984792.1_G000001, RMU_SC0002538.1_G000027, RMU_SC0002637.1_G000006, RMU_SC0002637.1_G000007, RMU_SC0009152.1_G000005, RMU_SC0003314.1_G000002, RMU_CO8213408.1_G000001, RMU_SC0003545.1_G000007, RMU_SC0009440.1_G000004, RMU_CO8231685.1_G000001, RMU_CO8268243.1_G000001, RMU_SC0004033.1_G000020, RMU_SC0010418.1_G000004, RMU_SC0004787.1_G000001, RMU_CO8396877.1_G000001, RMU_CO8412739.1_G000001
10. glycerone phosphate <=> D-glyceraldehyde 3-phosphate (EC 5.3.1.1; TRIOSEPISOMERIZATION-RXN)
   enzyme: triose-phosphate isomerase, encoded by RMU_SC0014291.1_G000008, RMU_SC0005398.1_G000001, RMU_SC0001288.1_G000010, RMU_SC0031911.1_G000001, RMU_SC0003352.1_G000017, RMU_SC0011000.1_G000007, RMU_CO8334605.1_G000001, RMU_CO8401445.1_G000001
   follows step 11
11. glycerone phosphate + D-glyceraldehyde 3-phosphate <=> β-D-fructofuranose 1,6-bisphosphate (EC 4.1.2.13; F16ALDOLASE-RXN)
   enzyme: fructose-bisphosphate aldolase, encoded by RMU_SC0005400.1_G000019, RMU_SC0000352.1_G000030, RMU_SC0000770.1_G000022, RMU_SC0008192.1_G000001, RMU_SC0008192.1_G000002, RMU_SC0002837.1_G000002, RMU_CO8106712.1_G000001, RMU_CO8224482.1_G000001, RMU_CO8245485.1_G000001, RMU_CO8323061.1_G000001
   follows step 9
12. β-D-fructofuranose 1,6-bisphosphate + H2O => β-D-fructofuranose 6-phosphate + phosphate (EC 3.1.3.11; F16BDEPHOS-RXN; location: periplasm (sensu Gram-negative Bacteria), cytosol)
   enzyme: fructose-1,6-bisphosphatase, encoded by RMU_SC0000642.1_G000021, RMU_SC0006492.1_G000023, RMU_SC0002011.1_G000002, RMU_SC0010532.1_G000007, RMU_SC0011044.1_G000003, RMU_SC0005043.1_G000001
13. β-D-fructofuranose 6-phosphate <=> α-D-glucose 6-phosphate (EC 5.3.1.9; PGLUCISOM-RXN)
   enzyme: glucose-6-phosphate isomerase, encoded by RMU_SC0017098.1_G000002, RMU_SC0006254.1_G000001, RMU_SC0006438.1_G000001, RMU_SC0006438.1_G000006, RMU_SC0006438.1_G000007, RMU_SC0028447.1_G000001, RMU_SC0002923.1_G000043, RMU_SC0002923.1_G000049, RMU_SC0008947.1_G000010, RMU_SC0003168.1_G000001

Genes (136): RMU_SC0000332.1_G000042, RMU_SC0017276.1_G000002, RMU_SC0017624.1_G000001, RMU_SC0000574.1_G000065, RMU_SC0006344.1_G000010, RMU_SC0001066.1_G000009, RMU_SC0002083.1_G000025, RMU_SC0041795.1_G000001, RMU_SC0002312.1_G000014, RMU_SC0008339.1_G000014, RMU_SC0002971.1_G000001, RMU_SC0003516.1_G000003, RMU_SC0003516.1_G000006, RMU_CO8264581.1_G000001, RMU_SC0009954.1_G000015, RMU_SC0004621.1_G000027, RMU_SC0004693.1_G000004, RMU_CO8388273.1_G000001, RMU_SC0000507.1_G000005, RMU_SC0000507.1_G000009, RMU_SC0000509.1_G000040, RMU_SC0006005.1_G000002, RMU_SC0022303.1_G000002, RMU_SC0006889.1_G000016, RMU_SC0006889.1_G000018, RMU_SC0027852.1_G000001, RMU_SC0002076.1_G000010, RMU_CO7999388.1_G000001, RMU_CO8154350.1_G000001, RMU_CO8172950.1_G000001, RMU_SSC0000018.1_G000034, RMU_CO8479545.1_G000001, RMU_SC0000090.1_G000028, RMU_SC0000410.1_G000007, RMU_SC0000435.1_G000039, RMU_SC0000554.1_G000017, RMU_SC0001154.1_G000014, RMU_SC0034562.1_G000001, RMU_SC0039689.1_G000001, RMU_SC0002532.1_G000001, RMU_SC0002571.1_G000011, RMU_SC0002935.1_G000016, RMU_SC0002952.1_G000016, RMU_SC0008835.1_G000008, RMU_SC0008973.1_G000007, RMU_SC0003303.1_G000014, RMU_SC0010925.1_G000018, RMU_SC0011095.1_G000001, RMU_SC0012221.1_G000006, RMU_SC0014417.1_G000008, RMU_SC0000240.1_G000005, RMU_SC0005917.1_G000001, RMU_SC0001181.1_G000008, RMU_SC0001304.1_G000020, RMU_SC0001363.1_G000002, RMU_SC0033456.1_G000001, RMU_SC0001966.1_G000045, RMU_SC0037762.1_G000001, RMU_SC0007705.1_G000010, RMU_CO7996526.1_G000001, RMU_CO8050540.1_G000001, RMU_CO8155438.1_G000001, RMU_SC0004018.1_G000005, RMU_SSC0000014.1_G000008, RMU_SSC0000065.1_G000006, RMU_SSC0000065.1_G000007, RMU_SSC0000075.1_G000001, RMU_SC0005699.1_G000008, RMU_SC0000761.1_G000001, RMU_SC0007341.1_G000010, RMU_SC0030800.1_G000001, RMU_SC0030801.1_G000001, RMU_SC0042122.1_G000001, RMU_SC0002482.1_G000033, RMU_SC0002700.1_G000004, RMU_SC0003127.1_G000018, RMU_CO8408509.1_G000001, RMU_SSC0000468.1_G000003, RMU_SC0000033.1_G000020, RMU_SC0000243.1_G000023, RMU_SC0005371.1_G000004, RMU_SC0000379.1_G000002, RMU_SC0019128.1_G000001, RMU_SC0020340.1_G000003, RMU_SC0026565.1_G000003, RMU_SC0007885.1_G000015, RMU_CO7984792.1_G000001, RMU_SC0002538.1_G000027, RMU_SC0002637.1_G000006, RMU_SC0002637.1_G000007, RMU_SC0009152.1_G000005, RMU_SC0003314.1_G000002, RMU_CO8213408.1_G000001, RMU_SC0003545.1_G000007, RMU_SC0009440.1_G000004, RMU_CO8231685.1_G000001, RMU_CO8268243.1_G000001, RMU_SC0004033.1_G000020, RMU_SC0010418.1_G000004, RMU_SC0004787.1_G000001, RMU_CO8396877.1_G000001, RMU_CO8412739.1_G000001, RMU_SC0014291.1_G000008, RMU_SC0005398.1_G000001, RMU_SC0001288.1_G000010, RMU_SC0031911.1_G000001, RMU_SC0003352.1_G000017, RMU_SC0011000.1_G000007, RMU_CO8334605.1_G000001, RMU_CO8401445.1_G000001, RMU_SC0005400.1_G000019, RMU_SC0000352.1_G000030, RMU_SC0000770.1_G000022, RMU_SC0008192.1_G000001, RMU_SC0008192.1_G000002, RMU_SC0002837.1_G000002, RMU_CO8106712.1_G000001, RMU_CO8224482.1_G000001, RMU_CO8245485.1_G000001, RMU_CO8323061.1_G000001, RMU_SC0000642.1_G000021, RMU_SC0006492.1_G000023, RMU_SC0002011.1_G000002, RMU_SC0010532.1_G000007, RMU_SC0011044.1_G000003, RMU_SC0005043.1_G000001, RMU_SC0017098.1_G000002, RMU_SC0006254.1_G000001, RMU_SC0006438.1_G000001, RMU_SC0006438.1_G000006, RMU_SC0006438.1_G000007, RMU_SC0028447.1_G000001, RMU_SC0002923.1_G000043, RMU_SC0002923.1_G000049, RMU_SC0008947.1_G000010, RMU_SC0003168.1_G000001
